FAD biosynthesis in Aurantiacibacter atlanticus

Class: Cofactor biosynthesis. Proteins placed by automatic annotation (unreviewed entries).

Sub-pathway: FAD from FMN
Step 1 of 1: FAD synthase (EC 2.7.7.2); riboflavin kinase (EC 2.7.1.26). Genes: CP97_02490 (A0A0H4V968)
  FMN + ATP + H(+) = FAD + diphosphate [RHEA:17237]
  riboflavin + ATP = FMN + ADP + H(+) [RHEA:14357]
